Organism: Leadbetterella byssophila DSM 17132. Proteins placed by automatic annotation (unreviewed entries).

Sub-pathway: (S)-malate from fumarate
Step 1 of 1: fumarate hydratase (EC 4.2.1.2). Genes: fumC (Lbys_1017, E4RS95)
  (S)-malate = fumarate + H2O [RHEA:12460]

Sub-pathway: oxaloacetate from (S)-malate (quinone route)
Step 1 of 1: malate dehydrogenase (quinone) (EC 1.1.5.4). Genes: mqo (Lbys_1285, E4RUY2)
  (S)-malate + a quinone = a quinol + oxaloacetate [RHEA:46012]

Sub-pathway: isocitrate from oxaloacetate
Step 1 of 2: citrate synthase (unknown stereospecificity) (EC 2.3.3.16); citrate (Si)-synthase (EC 2.3.3.1). Genes: Lbys_3325 (E4RX61)
  oxaloacetate + acetyl-CoA + H2O = citrate + CoA + H(+) [RHEA:16845]
Step 2 of 2: aconitate hydratase (EC 4.2.1.3). Genes: Lbys_0075 (E4RS55)
  citrate = D-threo-isocitrate [RHEA:10336]

Sub-pathway: succinate from succinyl-CoA (ligase route)
Step 1 of 1: succinate--CoA ligase (ADP-forming) (EC 6.2.1.5); succinate--CoA ligase (GDP-forming) (EC 6.2.1.4). Genes: sucC (Lbys_1105, E4RSY8), sucD (Lbys_1574, E4RY71)
  succinate + ATP + CoA = succinyl-CoA + ADP + phosphate [RHEA:17661]
  GTP + succinate + CoA = succinyl-CoA + GDP + phosphate [RHEA:22120]

Pathway: tricarboxylic acid cycle (carbohydrate metabolism) in Leadbetterella byssophila DSM 17132.
